L-lysine biosynthesis via DAP pathway in Halodesulfovibrio spirochaetisodalis

Class: Amino-acid biosynthesis. Proteins placed by automatic annotation (unreviewed entries).

Sub-pathway: (S)-tetrahydrodipicolinate from L-aspartate
Step 1 of 4: aspartate kinase (EC 2.7.2.4). Genes: SP90_03590 (A0A1B7XJR3)
  L-aspartate + ATP = 4-phospho-L-aspartate + ADP [RHEA:23776]
Step 2 of 4: aspartate-semialdehyde dehydrogenase (EC 1.2.1.11). Genes: asd (SP90_08510, A0A1B7XD26)
  L-aspartate 4-semialdehyde + phosphate + NADP(+) = 4-phospho-L-aspartate + NADPH + H(+) [RHEA:24284]
Step 3 of 4: 4-hydroxy-tetrahydrodipicolinate synthase (EC 4.3.3.7). Genes: dapA (SP90_15640, A0A1B7X954)
  L-aspartate 4-semialdehyde + pyruvate = (2S,4S)-4-hydroxy-2,3,4,5-tetrahydrodipicolinate + H2O + H(+) [RHEA:34171]
Step 4 of 4: 4-hydroxy-tetrahydrodipicolinate reductase (EC 1.17.1.8). Genes: dapB (SP90_14805, A0A1B7X9L4)
  (S)-2,3,4,5-tetrahydrodipicolinate + NADP(+) + H2O = (2S,4S)-4-hydroxy-2,3,4,5-tetrahydrodipicolinate + NADPH + H(+) [RHEA:35331]
  (S)-2,3,4,5-tetrahydrodipicolinate + NAD(+) + H2O = (2S,4S)-4-hydroxy-2,3,4,5-tetrahydrodipicolinate + NADH + H(+) [RHEA:35323]

Sub-pathway: LL-2,6-diaminopimelate from (S)-tetrahydrodipicolinate (aminotransferase route)
Step 1 of 1: LL-diaminopimelate aminotransferase (EC 2.6.1.83). Genes: SP90_15795 (A0A1B7X968)
  (2S,6S)-2,6-diaminopimelate + 2-oxoglutarate = (S)-2,3,4,5-tetrahydrodipicolinate + L-glutamate + H2O + H(+) [RHEA:23988]

Sub-pathway: DL-2,6-diaminopimelate from LL-2,6-diaminopimelate
Step 1 of 1: diaminopimelate epimerase (EC 5.1.1.7). Genes: dapF (SP90_15645, A0A1B7X910)
  (2S,6S)-2,6-diaminopimelate = meso-2,6-diaminopimelate [RHEA:15393]

Sub-pathway: L-lysine from DL-2,6-diaminopimelate
Step 1 of 1: diaminopimelate decarboxylase (EC 4.1.1.20). Genes: lysA (SP90_12590, A0A1B7XAQ4)
  meso-2,6-diaminopimelate + H(+) = L-lysine + CO2 [RHEA:15101]
